L-arginine biosynthesis in Streptomyces sedi

Class: Amino-acid biosynthesis. Proteins placed by automatic annotation (unreviewed entries).

Sub-pathway: N(2)-acetyl-L-ornithine from L-glutamate
Step 1 of 4: amino-acid N-acetyltransferase (EC 2.3.1.1); glutamate N-acetyltransferase (EC 2.3.1.35). Genes: argJ (FH715_13550, A0A5C4V206), argJ (FH715_12745, A0A5C4V2M6)
  L-glutamate + acetyl-CoA = N-acetyl-L-glutamate + CoA + H(+) [RHEA:24292]
  N(2)-acetyl-L-ornithine + L-glutamate = N-acetyl-L-glutamate + L-ornithine [RHEA:15349]
Step 2 of 4: acetylglutamate kinase (EC 2.7.2.8). Genes: argB (FH715_13545, A0A5C4V1X8)
  N-acetyl-L-glutamate + ATP = N-acetyl-L-glutamyl 5-phosphate + ADP [RHEA:14629]
Step 3 of 4: N-acetyl-gamma-glutamyl-phosphate reductase (EC 1.2.1.38). Genes: argC (FH715_13555, A0A5C4V3X4)
  N-acetyl-L-glutamate 5-semialdehyde + phosphate + NADP(+) = N-acetyl-L-glutamyl 5-phosphate + NADPH + H(+) [RHEA:21588]
Step 4 of 4: acetylornithine transaminase (EC 2.6.1.11). Genes: argD (FH715_13540, A0A5C4V2Y3)
  N(2)-acetyl-L-ornithine + 2-oxoglutarate = N-acetyl-L-glutamate 5-semialdehyde + L-glutamate [RHEA:18049]

Sub-pathway: carbamoyl phosphate from bicarbonate
Step 1 of 1: carbamoyl-phosphate synthase (glutamine-hydrolyzing) (EC 6.3.5.5). Genes: carA (FH715_20725, A0A5C4UW84)
  hydrogencarbonate + L-glutamine + 2 ATP + H2O = carbamoyl phosphate + L-glutamate + 2 ADP + phosphate + 2 H(+) [RHEA:18633]
  L-glutamine + H2O = L-glutamate + NH4(+) [RHEA:15889]
Step 1 of 1: carbamoyl-phosphate synthase (glutamine-hydrolyzing) (EC 6.3.5.5); carbamoyl-phosphate synthase (ammonia) (EC 6.3.4.16). Genes: carB (FH715_20720, A0A5C4UVG3)
  hydrogencarbonate + L-glutamine + 2 ATP + H2O = carbamoyl phosphate + L-glutamate + 2 ADP + phosphate + 2 H(+) [RHEA:18633]
  hydrogencarbonate + NH4(+) + 2 ATP = carbamoyl phosphate + 2 ADP + phosphate + 2 H(+) [RHEA:18029]

Sub-pathway: L-arginine from L-ornithine and carbamoyl phosphate
Step 2 of 3: argininosuccinate synthase (EC 6.3.4.5). Genes: argG (FH715_13525, A0A5C4V240)
  L-citrulline + L-aspartate + ATP = 2-(N(omega)-L-arginino)succinate + AMP + diphosphate + H(+) [RHEA:10932]
Step 3 of 3: argininosuccinate lyase (EC 4.3.2.1). Genes: argH (FH715_13520, A0A5C4V1F6)
  2-(N(omega)-L-arginino)succinate = fumarate + L-arginine [RHEA:24020]

Not placed at a step:
Other members. Genes: argR (FH715_13535, A0A5C4V215)
